A KEGG organism pathway
Organism: Kwoniella dendrophila (Eukaryotes > Fungi > Basidiomycetes > Tremellomycetes)
Genes are placed on KEGG's reference pathway by orthology. The organism may not use every step.

## Genes
* L201_001351 (91092023): elongation factor 1-alpha [K03231]
* L201_000824 (91091496): 60S ribosomal export protein NMD3 [K07562]
* L201_003181 (91093851): nucleoprotein TPR [K09291]
* L201_006633 (91097302): ubiquitin-conjugating enzyme E2 I [K10577]
* L201_007034 (91097703): ATP-dependent RNA helicase UAP56/SUB2 [K12812; EC 5.6.2.7]
* L201_002886 (91093557): RNA-binding protein 8A [K12876]
* L201_001988 (91092660): protein mago nashi [K12877]
* L201_007787 (91098455): THO complex subunit 1 [K12878]
* L201_004709 (91095379): THO complex subunit 2 [K12879]
* L201_005586 (91096256): THO complex subunit 4 [K12881]
* L201_006869 (91097538): THO complex subunit 4 [K12881]
* L201_000102 (91090774): nuclear cap-binding protein subunit 1 [K12882]
* L201_004107 (91094777): nuclear cap-binding protein subunit 2 [K12883]
* L201_002799 (91093470): ATP-dependent RNA helicase [K13025; EC 5.6.2.7]
* L201_006740 (91097409): THO complex subunit 5 [K13174]
* L201_006802 (91097471): protein transport protein SEC13 [K14004]
* L201_006574 (91097243): nuclear RNA export factor [K14284]
* L201_003080 (91093751): NTF2-related export protein 1/2 [K14285]
* L201_007755 (91098423): exportin-T [K14288]
* L201_005486 (91096156): exportin-1 [K14290]
* L201_001979 (91092651): importin subunit beta-1 [K14293]
* L201_007420 (91098089): mRNA export factor [K14298]
* L201_000080 (91090752): nucleoporin SEH1 [K14299]
* L201_000885 (91091557): nuclear pore complex protein Nup133 [K14300]
* L201_006607 (91097276): nuclear pore complex protein Nup107 [K14301]
* L201_003695 (91094365): nuclear pore complex protein Nup160 [K14303]
* L201_004797 (91095467): nuclear pore complex protein Nup85 [K14304]
* L201_003595 (91094265): nuclear pore complex protein Nup62 [K14306]
* L201_000288 (91090960): nucleoporin p58/p45 [K14307]
* L201_001747 (91092419): nuclear pore complex protein Nup54 [K14308]
* L201_000962 (91091634): nuclear pore complex protein Nup93 [K14309]
* L201_000535 (91091207): nuclear pore complex protein Nup205 [K14310]
* L201_006004 (91096674): nuclear pore complex protein Nup188 [K14311]
* L201_002029 (91092701): nuclear pore complex protein Nup155 [K14312]
* L201_003715 (91094385): nucleoporin NDC1 [K14315]
* L201_003588 (91094258): Ran GTPase-activating protein 1 [K14319]
* L201_001735 (91092407): histone deacetylase complex subunit SAP18 [K14324]
* L201_003053 (91093724): RNA-binding protein with serine-rich domain 1 [K14325]
* L201_007336 (91098005): regulator of nonsense transcripts 1 [K14326; EC 5.6.2.5, 5.6.2.3]
* L201_005931 (91096601): regulator of nonsense transcripts 2 [K14327]
* L201_007718 (91098386): regulator of nonsense transcripts 3 [K14328]
* L201_000881 (91091553): importin subunit alpha-6/7 [K15042]
* L201_003150 (91093820): transportin-3 [K15436]
* L201_001219 (91091891): exportin-2 (importin alpha re-exporter) [K18423]
* L201_006875 (91097544): ATP-dependent RNA helicase DDX19/DBP5 [K18655; EC 5.6.2.7]
* L201_007195 (91097864): nucleoporin NUP1 [K18721]
* L201_004379 (91095049): nucleoporin NUP2 [K18722]
* L201_001629 (91092301): nucleoporin GLE1 [K18723]
* L201_002991 (91093662): nucleoporin POM152 [K18725]
* L201_008040 (91098708): transportin-1 [K18752]
* L201_006084 (91096754): importin-4 [K20221]
* L201_007583 (91098251): importin-9 [K20224]
* L201_001100 (91091772): transmembrane protein 33 [K20724]
* L201_002477 (91093149): importin-11 [K25201]

The pathway described above: Nucleocytoplasmic transport - Kwoniella dendrophila
KEGG pathway kep03013
Class: Genetic Information Processing > Translation

The exchange of molecules between the nucleus and cytoplasm is mediated through nuclear pore complexes (NPCs) embedded in the nuclear envelope. The NPC is composed of highly conserved, distinct structural modules: the inner pore ring, the cytoplasmic and nuclear rings as well as the cytoplasmic filaments and the nuclear basket. Nuclear transport receptors (e.g. importins and exportins) mediate translocation of cargos through the NPC. Cargo proteins harbouring a nuclear export signal (NES) bind to exportins and Ran-GTP to form an export complex in the nucleoplasm. Nuclear export of bulk mRNA is provided by the non-karyopherin transport proteins TAP-p15 in a Ran-GTP-independent manner. Several EJC factors are known to function in mRNA export.
